One subsystem of AGORA2 Enterococcus gallinarum ERR2221218, a genome-scale metabolic model of Enterococcus gallinarum ERR2221218, version 2.01: 15 reactions and 10 genes.

1. alkaline phosphatase (Dihydroneopterin), EC 3.1.3.1
   7,8-dihydroneopterin 3-triphosphate(4-) + 3 H2O -> Dihydroneopterin + 2 H+ + 3 phosphate  (cytosol)

2. dihydroneopterin aldolase, EC 4.1.2.25
   Dihydroneopterin -> 2-Amino-4-hydroxy-6-hydroxymethyl-7,8-dihydropteridine + glycolaldehyde  (cytosol)

3. dihydropteroate synthase, EC 2.5.1.15
   2-Amino-4-hydroxy-6-hydroxymethyl-7,8-dihydropteridine + 4-Aminobenzoate -> Dihydropteroate + H2O  (cytosol)

4. dihydrofolate synthase, EC 6.3.2.12
   ATP + Dihydropteroate + L-glutamate -> ADP + 7,8-Dihydrofolate + H+ + phosphate  (cytosol)
   Genes: (ERR2221218.contigs.RAST.CDS.1327 or ERR2221218.contigs.RAST.CDS.462) and (ERR2221218.contigs.RAST.CDS.462 or ERR2221218.contigs.RAST.CDS.1327)

5. dihydrofolate reductase, EC 1.5.1.3
   7,8-Dihydrofolate + NADP+ <-> Folate + NADPH  (cytosol)
   Genes: ERR2221218.contigs.RAST.CDS.858 or ERR2221218.contigs.RAST.CDS.1380

6. Dihydrofolate Reductase, EC 1.5.1.3
   7,8-Dihydrofolate + H+ + NADPH <-> NADP+ + 5,6,7,8-Tetrahydrofolate  (cytosol)
   Genes: ERR2221218.contigs.RAST.CDS.1380 or ERR2221218.contigs.RAST.CDS.858

7. TetrahydrofolateL-glutamate gamma-ligase (ADP-forming), EC 6.3.2.17
   ATP + L-glutamate + 5,6,7,8-Tetrahydrofolate -> ADP + H+ + phosphate + Tetrahydrofolyl-[Glu](2)  (cytosol)
   Genes: (ERR2221218.contigs.RAST.CDS.1327 or ERR2221218.contigs.RAST.CDS.462) and (ERR2221218.contigs.RAST.CDS.1327 or ERR2221218.contigs.RAST.CDS.462)

8. Formate-Tetrahydrofolate Ligase, EC 6.3.2.17
   ATP + Formate + 5,6,7,8-Tetrahydrofolate -> 10-Formyltetrahydrofolate + ADP + phosphate  (cytosol)
   Genes: ERR2221218.contigs.RAST.CDS.2620 or ERR2221218.contigs.RAST.CDS.1321

9. Folylpolyglutamate Synthetase (10Fthf), EC 6.3.2.17
   10-Formyltetrahydrofolate + ATP + 4 L-glutamate -> 10-formyltetrahydrofolate-[Glu](5) + ADP + 3 H2O + H+ + phosphate  (cytosol)
   Genes: (ERR2221218.contigs.RAST.CDS.462 or ERR2221218.contigs.RAST.CDS.1327) and (ERR2221218.contigs.RAST.CDS.462 or ERR2221218.contigs.RAST.CDS.1327)

10. Methenyltetrahydrofolate Cyclohydrolase, EC 3.5.4.9
   H2O + 5,10-Methenyltetrahydrofolate <-> 10-Formyltetrahydrofolate + H+  (cytosol)
   Genes: (ERR2221218.contigs.RAST.CDS.1321 or ERR2221218.contigs.RAST.CDS.2620) or (ERR2221218.contigs.RAST.CDS.3049 and ERR2221218.contigs.RAST.CDS.3049)

11. Glutamate formiminotransferase (EC 2.1.2.5) @ Glutamate formyltransferase
   5-Formiminotetrahydrofolate + L-glutamate <-> N-Formimidoyl-L-glutamate + H+ + 5,6,7,8-Tetrahydrofolate  (cytosol)
   Genes: ERR2221218.contigs.RAST.CDS.1319

12. Formiminotetrahydrofolate Cyclodeaminase (Ec 4.3.1.4), EC 3.2.1.18
   5-Formiminotetrahydrofolate + 2 H+ <-> 5,10-Methenyltetrahydrofolate + Ammonium  (cytosol)
   Genes: ERR2221218.contigs.RAST.CDS.1320

13. Methylenetetrahydrofolate Dehydrogenase (NADP), EC 1.5.1.5
   5,10-Methylenetetrahydrofolate + NADP+ <-> 5,10-Methenyltetrahydrofolate + NADPH  (cytosol)
   Genes: ERR2221218.contigs.RAST.CDS.3049 and ERR2221218.contigs.RAST.CDS.3049

14. 5-Formethyltetrahydrofolate Cyclo-Ligase, EC 6.3.3.2
   5-formyltetrahydrofolate(2-) + ATP -> ADP + 5,10-Methenyltetrahydrofolate + phosphate  (cytosol)
   Genes: ERR2221218.contigs.RAST.CDS.948

15. methylenetetrahydrofolate reductase NADPH2, EC 1.5.1.20
   5-Methyltetrahydrofolate + NADP+ <-> 2 H+ + 5,10-Methylenetetrahydrofolate + NADPH  (cytosol)

Subsystem: Folate metabolism